# BnaA07g02060D targets

Organism: Brassica napus
Source: PlantRegMap
Method: promoter motif matches that lie in conserved elements or pass the FunTFBS conservation filter

Targets with a functional binding site (FunTFBS) (178):
BnaAnng37410D, BnaA05g33110D, BnaA10g02990D, BnaCnng04990D, BnaA07g27850D, BnaAnng30480D, BnaA01g03090D, BnaC06g04550D, BnaCnng47240D, BnaA02g05940D, BnaUnng02910D, BnaA02g29330D, BnaA06g18700D, BnaA10g07970D, BnaA08g11890D, BnaC01g41010D, BnaCnng28420D, BnaA07g02240D, BnaCnng27240D, BnaC05g37340D, BnaCnng40700D, BnaC03g57360D, BnaA03g60610D, BnaA03g47120D, BnaA03g22120D,
BnaC06g02590D, BnaA10g09240D, BnaC09g23440D, BnaC07g43250D, BnaC02g18660D, BnaC06g25550D, BnaC03g67970D, BnaCnng63070D, BnaC09g34550D, BNAANNG16210D, BnaC09g15580D, BnaA03g30850D, BnaCnng17720D, BnaC03g68700D, BnaC08g08220D, BnaA02g12740D, BnaC08g42230D, BnaC01g04350D, BnaC02g16440D, BnaA02g21630D, BnaCnng63060D, BnaA05g13510D, BnaA03g32660D, BnaA07g14370D, BnaC06g12330D,
BnaC09g52870D, BnaC08g28280D, BnaA09g06700D, BnaC02g16450D, BnaAnng08400D, BnaC05g03310D, BnaA08g10820D, BnaA06g18150D, BnaC04g47790D, BnaCnng39390D, BnaC07g12300D, BnaA10g07960D, BnaC05g47320D, BnaA02g09220D, BnaA07g02060D, BnaA08g25490D, BnaA06g06500D, BnaC07g28410D, BNACNNG08250D, BnaC04g44690D, BnaA05g35410D, BNAC07G48510D, BnaA08g11180D, BnaC08g28270D, BnaC01g41020D,
BnaA01g02680D, BnaC02g16940D, BnaA08g07440D, BnaC03g15840D, BnaA10g21610D, BnaA02g11980D, BnaA05g33060D, BnaC06g10670D, BnaC01g35540D, BnaA03g50770D, BnaA01g31510D, BnaA03g04030D, BnaCnng50260D, BnaC08g44250D, BnaC03g65410D, BnaA07g38780D, BnaA07g09450D, BnaC06g28150D, BnaA05g13820D, BnaA03g30840D, BnaC03g67960D, BnaA10g22750D, BnaA02g11970D, BnaA07g30420D, BnaA08g29360D,
BnaC09g47300D, BnaC06g11160D, BnaA05g13980D, BnaA03g18740D, BnaC09g19030D, BnaC08g18550D, BnaA01g34980D, BnaA07g24420D, BnaC04g48600D, BnaA09g06690D, BnaC03g26490D, BnaC03g66100D, BnaC06g30490D, BnaA07g28600D, BnaA05g25890D, BnaA04g22510D, BnaC07g38850D, BnaA05g10780D, BnaA02g12700D, BnaC05g26730D, BnaCnng38610D, BnaC06g17380D, BnaCnng08510D, BnaC05g39970D, BnaCnng44500D,
BnaC03g74900D, BnaC06g33770D, BnaA08g15530D, BnaAnng11570D, BnaC03g18010D, BnaA08g00740D, BnaC09g45800D, BnaC01g03350D, BnaA06g31440D, BnaC05g42790D, BnaC03g26530D, BnaCnng40710D, BnaC05g35190D, BnaC01g19980D, BnaA07g31960D, BnaCnng17460D, BnaC07g25140D, BnaC04g12480D, BnaA03g50060D, BnaA02g22560D, BnaA07g11730D, BnaA05g21960D, BnaA05g21970D, BnaC07g30050D, BnaC03g66750D,
BnaC05g47310D, BnaA07g30320D, BnaC06g33900D, BnaA10g17910D, BnaC04g53800D, BnaA02g29340D, BnaC05g02460D, BnaA10g07090D, BnaC01g31870D, BnaC01g05000D, BnaC02g16430D, BnaC09g27840D, BnaA02g14050D, BnaC03g55780D, BnaC01g04990D, BnaC09g27850D, BnaA10g07980D, BnaA09g21100D, BnaA03g12990D, BnaC07g42520D, BnaC09g27860D, BnaC04g46830D, BnaA01g29930D, BnaCnng40020D, BnaA06g31400D,
BnaA07g23000D, BnaC01g27820D, BnaC05g08110D
